7,8-dihydroneopterin triphosphate biosynthesis in Cupriavidus phytorum

Class: Cofactor biosynthesis. Proteins placed by automatic annotation (unreviewed entries).

Sub-pathway: 7,8-dihydroneopterin triphosphate from GTP
Step 1 of 1: GTP cyclohydrolase I (EC 3.5.4.16). Genes: C7416_101590 (A0A2W7PGB4), folE2 (C7416_11415, A0A2W7QJ52)
  GTP + H2O = 7,8-dihydroneopterin 3'-triphosphate + formate + H(+) [RHEA:17473]
